Homologous recombination - Francisella cf. novicida Fx1
KEGG pathway fcf03440
Organism: Francisella cf. novicida Fx1 (Prokaryotes > Bacteria > other Gammaproteobacteria > Francisella)
The steps and any description are KEGG's general ones. This genome's genes are matched to them by orthology.
Class: Genetic Information Processing > Replication and repair

Homologous recombination (HR) is essential for the accurate repair of DNA double-strand breaks (DSBs), potentially lethal lesions. HR takes place in the late S-G2 phase of the cell cycle and involves the generation of a single-stranded region of DNA, followed by strand invasion, formation of a Holliday junction, DNA synthesis using the intact strand as a template, branch migration and resolution. It is investigated that RecA/Rad51 family proteins play a central role. The breast cancer susceptibility protein Brca2 and the RecQ helicase BLM (Bloom syndrome mutated) are tumor suppressors that maintain genome integrity, at least in part, through HR.

Genes
FNFX1_0559: Single-stranded-DNA-specific exonuclease recJ [K07462; EC 3.1.-.-]
FNFX1_0116: Single-stranded DNA-binding protein [K03111]
FNFX1_0736: DNA recombination and repair protein RecF [K03629]
FNFX1_1285: DNA recombination and repair protein RecO [K03584]
FNFX1_1246: Recombination protein RecR [K06187]
FNFX1_0114: RecA protein [K03553]
FNFX1_1640: DNA polymerase I [K02335; EC 2.7.7.7]
FNFX1_1064: Holliday junction DNA helicase RuvA [K03550]
FNFX1_0918: Holliday junction DNA helicase RuvB [K03551; EC 5.6.2.4]
FNFX1_1066: Crossover junction endodeoxyribonuclease RuvC [K01159; EC 3.1.21.10]
FNFX1_0339: ATP-dependent DNA helicase RecG [K03655; EC 5.6.2.4]
FNFX1_1395: Exodeoxyribonuclease V beta chain [K03582; EC 3.1.11.5]
FNFX1_1397: Exodeoxyribonuclease V gamma chain [K03583; EC 3.1.11.5]
FNFX1_1394: Exodeoxyribonuclease V alpha chain [K03581; EC 3.1.11.5]
FNFX1_0484: DNA polymerase III alpha subunit [K02337; EC 2.7.7.7]
FNFX1_0002: DNA polymerase III beta subunit [K02338; EC 2.7.7.7]
FNFX1_0162: DNA polymerase III subunits gamma and tau [K02343; EC 2.7.7.7]
FNFX1_0169: DNA polymerase III delta subunit [K02340; EC 2.7.7.7]
FNFX1_0541: DNA polymerase III delta prime subunit [K02341; EC 2.7.7.7]
FNFX1_1002: DNA polymerase III epsilon subunit [K02342; EC 2.7.7.7]
FNFX1_0213: DNA polymerase III (CHI subunit) protein [K02339; EC 2.7.7.7]
FNFX1_0185: Helicase PriA essential for oriC/DnaA-independent DNA replication [K04066; EC 5.6.2.4]
